Organism: Panicum hallii
Source: MapMan bin assignment (PLAZA 5.0)

Genes assigned to this bin (2):
- Pahal.3G056600
- Pahal.5G102200

MapMan bin: Vesicle trafficking > Golgi-ER retrograde trafficking > Coat protein I (COPI) coatomer machinery > coat protein complex > cargo adaptor F-subcomplex > subunit delta
Identifier: 22.2.1.1.4.3
Parent bin: Vesicle trafficking > Golgi-ER retrograde trafficking > Coat protein I (COPI) coatomer machinery > coat protein complex > cargo adaptor F-subcomplex
